Organism: Gossypium hirsutum
Source: MapMan bin assignment (PLAZA 5.0)

Genes assigned to this bin (4):
Gohir.A12G005500 Gohir.A11G122000 Gohir.A02G029400 Gohir.D02G037200

MapMan bin: Cell wall organisation > pectin > rhamnogalacturonan I > modification and degradation > rhamnogalacturonan-I O-acetyltransferase (TBL)
Identifier: 21.3.2.2.2
Parent bin: Cell wall organisation > pectin > rhamnogalacturonan I > modification and degradation
